AGORA2 Pseudomonas mendocina NEB698: genome-scale metabolic model of Pseudomonas mendocina NEB698 (version 2.01)
AGORA2 reconstructs the metabolism of human-associated microbes: drafts from KBase/ModelSEED refined with the DEMETER pipeline (Heinken et al. 2023, PMID 36658342).

The model has 1534 reactions, 1325 metabolites and 918 genes. Metabolites by compartment: cytoplasm 1053, extracellular 136, periplasm 136.
Reactions are grouped by the subsystem they have in other AGORA2 strains.

Subsystems (reactions, genes):
- Transport, periplasmatic: 288, 0
- Glycerophospholipid metabolism: 180, 31
- Fatty acid synthesis: 150, 36
- Exchange/demand reaction: 144, 108
- Nucleotide interconversion: 49, 35
- Valine, leucine, and isoleucine metabolism: 37, 52
- Arginine and proline metabolism: 31, 44
- Lipopolysaccharide biosynthesis: 30, 17
- Vitamin B12 metabolism: 29, 19
- Glycolysis/gluconeogenesis: 26, 40
- Citric acid cycle: 22, 19
- Cell wall biosynthesis: 22, 23
- Folate metabolism: 21, 22
- Respiration: 21, 27
- Phenylalanine metabolism: 21, 30
- Glycine, serine, alanine, and threonine metabolism: 20, 44
- Peptide metabolism: 18, 4
- NAD metabolism: 18, 18
- Ubiquinone and other terpenoid-quinone biosynthesis: 17, 8
- Methionine and cysteine metabolism: 17, 18
- Pyruvate metabolism: 17, 35
- Pentose phosphate pathway: 17, 17
- Histidine metabolism: 16, 26
- Terpenoid backbone biosynthesis: 14, 8
- Glyoxylate and dicarboxylate metabolism: 14, 26
- Vitamin B6 metabolism: 13, 9
- Vitamin B2 metabolism: 13, 14
- Purine synthesis: 12, 11
- Purine catabolism: 11, 12
- CoA synthesis: 11, 13
- Pyrimidine catabolism: 11, 10
- Benzoate degradation: 10, 15
- Aminosugar metabolism: 10, 13
- Alanine and aspartate metabolism: 10, 26
- Starch and sucrose metabolism: 10, 7
- Butanoate metabolism: 9, 16
- Glutamate metabolism: 9, 16
- Tryptophan metabolism: 9, 17
- Fatty acid oxidation: 9, 16
- Thiamine metabolism: 9, 9
- Fructose and mannose metabolism: 9, 10
- Pyrimidine synthesis: 9, 20
- Heme synthesis: 9, 9
- Glutathione metabolism: 8, 12
- Propanoate metabolism: 8, 21
- Sulfur metabolism: 8, 17
- Lysine metabolism: 7, 6
- Tyrosine metabolism: 6, 17
- Nitrogen metabolism: 6, 4
- Pentose and glucuronate interconversions: 5, 4
- Urea cycle: 5, 8
- Biotin metabolism: 5, 7
- Ascorbate and aldarate metabolism: 5, 5
- Unassigned: 5, 6
- Beta-alanine metabolism: 4, 14
- Nucleotide salvage pathway: 4, 4
- Tetrahydrobiopterin metabolism: 4, 5
- Others: 4, 8
- Cholesterol metabolism: 3, 2
- Inositol phosphate metabolism: 3, 1
- ROS detoxification: 3, 9
- Nucleotide sugar metabolism: 2, 3
- Galactose metabolism: 2, 6
- tRNA Charging: 2, 2
- Miscellaneous: 2, 2
- Drug metabolism: 2, 0
- Carbon fixation pathways in prokaryotes: 1, 4
- Methane metabolism: 1, 0
- Aminobenzoate degradation: 1, 1
- Transport, extracellular: 1, 0
- Biosynthesis of siderophore group nonribosomal peptides: 1, 3
- Oxidative phosphorylation: 1, 2
- Selenoamino acid metabolism: 1, 1
- Naphthalene degradation: 1, 1
- Reactions with no subsystem: 1, 0